A KEGG organism pathway
Organism: Pseudomonas hygromyciniae (Prokaryotes > Bacteria > other Gammaproteobacteria > Pseudomonas)
Genes are placed on KEGG's reference pathway by orthology. The organism may not use every step.
Only part of this genome's gene assignments is listed here.

Reactions:
- Bromoxynil => 3,5-Dibromo-4-hydroxybenzamide. Bromoxynil + H2O <=> 3,5-Dibromo-4-hydroxybenzamide (R07780, EC 4.2.1.84). Catalysed by nitrile hydratase subunit alpha: nthA (JTY93_12615); nitrile hydratase subunit beta: nthB (JTY93_12610).
- 2-Fluorobenzoate => 2-Fluorocyclohexadiene-cis,cis-1,2-diol-1-carboxylate. 2-Fluorobenzoate + NADH + H+ + Oxygen <=> 2-Fluorocyclohexadiene-cis,cis-1,2-diol-1-carboxylate + NAD+ (R08100, EC 1.14.12.10). Catalysed by benzoate/toluate 1,2-dioxygenase subunit beta: benB (JTY93_12520); benzoate/toluate 1,2-dioxygenase reductase component: JTY93_12525.
- 2-Fluorobenzoate => 6-Fluorocyclohexadiene-cis,cis-1,2-diol-1-carboxylate. 2-Fluorobenzoate + NADH + H+ + Oxygen <=> 6-Fluorocyclohexadiene-cis,cis-1,2-diol-1-carboxylate + NAD+ (R08101, EC 1.14.12.10). Catalysed by benzoate/toluate 1,2-dioxygenase subunit beta: benB; benzoate/toluate 1,2-dioxygenase reductase component: JTY93_12525.
- 3-Fluorocatechol => 2-Fluoro-cis,cis-muconate. 3-Fluorocatechol + Oxygen <=> 2-Fluoro-cis,cis-muconate (R08114, EC 1.13.11.1). Catalysed by catechol 1,2-dioxygenase: catA (JTY93_03325).
- 4-Fluorocatechol => 3-Fluoro-cis,cis-muconate. 4-Fluorocatechol + Oxygen <=> 3-Fluoro-cis,cis-muconate (R08115, EC 1.13.11.1). Catalysed by catechol 1,2-dioxygenase: catA.
- 3-Fluorobenzoate => 3-Fluorocyclohexadiene-cis,cis-1,2-diol-1-carboxylate. 3-Fluorobenzoate + NADH + Oxygen + H+ <=> 3-Fluorocyclohexadiene-cis,cis-1,2-diol-1-carboxylate + NAD+ (R08108, EC 1.14.12.10). Catalysed by benzoate/toluate 1,2-dioxygenase subunit beta: benB; benzoate/toluate 1,2-dioxygenase reductase component: JTY93_12525.
- 3-Fluorocyclohexadiene-cis,cis-1,2-diol-1-carboxylate => 3-Fluorocatechol. 3-Fluorocyclohexadiene-cis,cis-1,2-diol-1-carboxylate + NAD+ <=> 3-Fluorocatechol + NADH + CO2 + H+ (R08111, EC 1.3.1.25). Catalysed by dihydroxycyclohexadiene carboxylate dehydrogenase: JTY93_12530.
- 3-Fluorobenzoate => 5-Fluorocyclohexadiene-cis,cis-1,2-diol-1-carboxylate. 3-Fluorobenzoate + NADH + H+ + Oxygen <=> 5-Fluorocyclohexadiene-cis,cis-1,2-diol-1-carboxylate + NAD+ (R08109, EC 1.14.12.10). Catalysed by benzoate/toluate 1,2-dioxygenase subunit beta: benB; benzoate/toluate 1,2-dioxygenase reductase component: JTY93_12525.
- 5-Fluorocyclohexadiene-cis,cis-1,2-diol-1-carboxylate => 4-Fluorocatechol. 5-Fluorocyclohexadiene-cis,cis-1,2-diol-1-carboxylate + NAD+ <=> 4-Fluorocatechol + NADH + CO2 + H+ (R08112, EC 1.3.1.25). Catalysed by dihydroxycyclohexadiene carboxylate dehydrogenase: JTY93_12530.
- 4-Fluorobenzoate => 4-Fluorocyclohexadiene-cis,cis-1,2-diol-1-carboxylate. 4-Fluorobenzoate + NADH + H+ + Oxygen <=> 4-Fluorocyclohexadiene-cis,cis-1,2-diol-1-carboxylate + NAD+ (R08110, EC 1.14.12.10). Catalysed by benzoate/toluate 1,2-dioxygenase subunit beta: benB; benzoate/toluate 1,2-dioxygenase reductase component: JTY93_12525.
- 4-Fluorocyclohexadiene-cis,cis-1,2-diol-1-carboxylate => 4-Fluorocatechol. 4-Fluorocyclohexadiene-cis,cis-1,2-diol-1-carboxylate + NAD+ <=> 4-Fluorocatechol + NADH + CO2 + H+ (R08113, EC 1.3.1.25). Catalysed by dihydroxycyclohexadiene carboxylate dehydrogenase: JTY93_12530.

This pathway is Fluorobenzoate degradation - Pseudomonas hygromyciniae.
KEGG pathway phyg00364
Class: Metabolism > Xenobiotics biodegradation and metabolism
